CTP biosynthesis via de novo pathway in Thermoactinomyces intermedius

Class: Pyrimidine metabolism. Proteins placed by automatic annotation (unreviewed entries).

Sub-pathway: UDP from UMP (UMPK route)
Step 1 of 1: UMP kinase (EC 2.7.4.22). Genes: pyrH (I8U20_03325, A0A8I1AAE9)
  UMP + ATP = UDP + ADP [RHEA:24400]

Sub-pathway: CTP from UDP
Step 2 of 2: CTP synthase (glutamine hydrolyzing) (EC 6.3.4.2). Genes: pyrG (I8U20_06350, A0A8I1A512)
  UTP + L-glutamine + ATP + H2O = CTP + L-glutamate + ADP + phosphate + 2 H(+) [RHEA:26426]
  UTP + NH4(+) + ATP = CTP + ADP + phosphate + 2 H(+) [RHEA:16597]
  L-glutamine + H2O = L-glutamate + NH4(+) [RHEA:15889]
